Methionine and cysteine metabolism in Lactobacillus camelliae DSM 22697 JCM 13995
Subsystem of AGORA2 Lactobacillus camelliae DSM 22697 JCM 13995, a genome-scale metabolic model of Lactobacillus camelliae DSM 22697 JCM 13995, version 2.01. It holds 5 reactions and 7 genes.
Reactions are grouped by the subsystem they have in other AGORA2 strains.

1. S-adenosylhomocysteine nucleosidase reversible, EC 3.2.2.9
   S-Adenosyl-L-homocysteine + H2O <-> Adenine + S-Ribosyl-L-homocysteine  (cytoplasm)
   Genes: JCM13995_RS08575 and JCM13995_RS08575

2. S-ribosylhomocysteine cleavage enzyme, EC 4.4.1.21
   S-Ribosyl-L-homocysteine -> 4,5-dihydroxy-2,3-pentanedione + L-homocysteine  (cytoplasm)
   Genes: JCM13995_RS04440

3. L-methionine-S-oxide reductase, reversible, EC 1.8.4.13, 1.8.4.14
   L-Methionine Sulfoxide + Reduced thioredoxin <-> H2O + L-methionine + Oxidized thioredoxin  (cytoplasm)
   Genes: JCM13995_RS00710 or JCM13995_RS01730

4. Methionine Adenosyltransferase, EC 2.5.1.6
   ATP + H2O + L-methionine -> S-Adenosyl-L-methionine + phosphate + Diphosphate  (cytoplasm)
   Genes: JCM13995_RS04515

5. L-Serine Ammonia-Lyase Ec:4.3.1.17
   L-serine -> Ammonium + Pyruvate  (cytoplasm)
   Genes: JCM13995_RS12865 and JCM13995_RS12725